# Streptomycin biosynthesis - Marinitoga aeolica
KEGG pathway maeo00521
Organism: Marinitoga aeolica (Prokaryotes > Bacteria > Thermotogota > Marinitoga)
Derived from the reference map by orthology, which does not show that the pathway is active here.
Only part of this genome's gene assignments is listed here.
Class: Metabolism > Biosynthesis of other secondary metabolites

Streptomycin is an aminocyclitol-aminoglycoside antibiotic produced by Streptomyces griseus. Streptomycin consists of aminocyclitol (streptidine), 6-deoxyhexose (streptose), and N-methyl-L-glucosamine moieties, which are formed by independent biosynthetic pathways. All of the moieties are derived from D-glucose. The streptidine moiety is synthesized via myo-inositol, which is then oxidized at C-1 and transaminated to give scyllo-inosamine. After phosphorylation, the compound is transamidinated by arginine. The same procedure is repeated at the C-3 position. The streptose moiety is made from D-glucose via a dTDP-glucose pathway. The exact biosynthetic route for the N-methyl-L-glucosamine moiety is unknown, though the biosynthetic gene cluster have been proposed.

dTDP-L-Rha biosynthesis, Glc-1P => dTDP-L-Rha (module M00793, complete in this genome):
(1) D-Glucose 1-phosphate => dTDP-glucose. Reaction R02328.
(2) dTDP-glucose => dTDP-4-oxo-6-deoxy-D-glucose. dTDP-glucose <=> dTDP-4-oxo-6-deoxy-D-glucose + H2O (R06513, EC 4.2.1.46). Catalysed by dTDP-glucose 4,6-dehydratase: rfbB (JRV97_03970), rfbB (JRV97_05790).
(3) dTDP-4-oxo-6-deoxy-D-glucose <=> dTDP-4-dehydro-beta-L-rhamnose (R06514, EC 5.1.3.13). Catalysed by dTDP-4-dehydrorhamnose 3,5-epimerase: rfbC (JRV97_05780).
(4) dTDP-4-dehydro-beta-L-rhamnose => dTDP-L-rhamnose. dTDP-L-rhamnose + NADP+ <=> dTDP-4-dehydro-beta-L-rhamnose + NADPH + H+ (R02777, EC 1.1.1.133). Catalysed by dTDP-4-dehydrorhamnose reductase: rfbD (JRV97_05785).

Further reactions:
- 1D-myo-Inositol 3-phosphate => myo-Inositol. 1D-myo-Inositol 3-phosphate + H2O <=> myo-Inositol + Orthophosphate (R01187, EC 3.1.3.25). Catalysed by myo-inositol-1(or 4)-monophosphatase: JRV97_01315.
- D-Glucose => D-Glucose 6-phosphate. ATP + D-Glucose <=> ADP + D-Glucose 6-phosphate (R00299, EC 2.7.1.2). Catalysed by glucokinase: JRV97_05975.

Modules complete in this genome:
- dTDP-L-Rha biosynthesis, Glc-1P => dTDP-L-Rha (M00793)
